Tetrahydrofolylpolyglutamate biosynthesis in Clupea harengus

Class: Cofactor biosynthesis. Proteins placed by automatic annotation (unreviewed entries).

Member: tetrahydrofolate synthase (EC 6.3.2.17). Genes: fpgs (A0A6P8GEH5)
  (6S)-5,6,7,8-tetrahydrofolyl-(gamma-L-Glu)(n) + L-glutamate + ATP = (6S)-5,6,7,8-tetrahydrofolyl-(gamma-L-Glu)(n+1) + ADP + phosphate + H(+) [RHEA:10580]
